Pyruvate metabolism - Thermotoga maritima MSB8
KEGG pathway tmw00620
Organism: Thermotoga maritima MSB8 (Prokaryotes > Bacteria > Thermotogota > Thermotoga)
Projected from a reference pathway through KEGG orthologs, so not all of it need apply to this organism.
Class: Metabolism > Carbohydrate metabolism

Phosphate acetyltransferase-acetate kinase pathway, acetyl-CoA => acetate (module M00579, complete in this genome)
(1) Acetyl-CoA <=> Acetyl phosphate. Acetyl-CoA + Orthophosphate <=> CoA + Acetyl phosphate (R00230, EC 2.3.1.8). Catalysed by phosphate acetyltransferase: THMA_1153; putative phosphotransacetylase: THMA_0383.
(2) Acetyl phosphate <=> Acetate. ATP + Acetate <=> ADP + Acetyl phosphate (R00315, EC 2.7.2.1). Catalysed by acetate kinase: THMA_0281.

Further reactions
* Pyruvate <=> Acetyl-CoA. 2 Reduced ferredoxin + Acetyl-CoA + CO2 + 2 H+ <=> 2 Oxidized ferredoxin + Pyruvate + CoA (R01196, EC 1.2.7.1, 1.2.7.11). Catalysed by pyruvate ferredoxin oxidoreductase alpha subunit: porA (THMA_0013); pyruvate ferredoxin oxidoreductase beta subunit: THMA_0014; pyruvate ferredoxin oxidoreductase delta subunit: THMA_0012; pyruvate ferredoxin oxidoreductase gamma subunit: THMA_0011; 2-oxoglutarate/2-oxoacid ferredoxin oxidoreductase subunit alpha: THMA_0900, THMA_1189, THMA_1801; 2-oxoglutarate/2-oxoacid ferredoxin oxidoreductase subunit beta: THMA_0411, THMA_1190, THMA_1802.
* Enzyme N6-(dihydrolipoyl)lysine <=> Enzyme N6-(lipoyl)lysine. Enzyme N6-(dihydrolipoyl)lysine + NAD+ <=> Enzyme N6-(lipoyl)lysine + NADH + H+ (R07618, EC 1.8.1.4). Catalysed by dihydrolipoyl dehydrogenase: THMA_0388.
* Pyruvate <=> Phosphoenolpyruvate. ATP + Pyruvate + Orthophosphate <=> AMP + Phosphoenolpyruvate + Diphosphate (R00206, EC 2.7.9.1). Catalysed by pyruvate, orthophosphate dikinase: THMA_0279.
* Phosphoenolpyruvate => Pyruvate. ATP + Pyruvate <=> ADP + Phosphoenolpyruvate (R00200, EC 2.7.1.40). Catalysed by pyruvate kinase: THMA_0215.
* Acetyl phosphate => Acetate. Acetyl phosphate + H2O <=> Acetate + Orthophosphate (R00317, EC 3.6.1.7). Catalysed by acylphosphatase: THMA_1599.
* (S)-Malate <=> Pyruvate. (S)-Malate + NAD+ <=> Pyruvate + CO2 + NADH + H+ (R00214, EC 1.1.1.38). Catalysed by malate dehydrogenase (oxaloacetate-decarboxylating): THMA_0555.
* Acetyl-CoA => alpha-Isopropylmalate. alpha-Isopropylmalate + CoA <=> Acetyl-CoA + 3-Methyl-2-oxobutanoic acid + H2O (R01213, EC 2.3.3.13). Catalysed by 2-isopropylmalate synthase: THMA_0565, THMA_0566.
* Phosphoenolpyruvate => Pyruvate. Nucleoside triphosphate + Pyruvate <=> NDP + Phosphoenolpyruvate (R02320, EC 2.7.1.40). Catalysed by pyruvate kinase: THMA_0215.
* Oxaloacetate => Pyruvate. Oxaloacetate + 2 Sodium cation <=> Pyruvate + CO2 + 2 Sodium cation (R12212, EC 7.2.4.2). Catalysed by oxaloacetate decarboxylase (Na+ extruding) subunit alpha: THMA_0124; carboxybiotin decarboxylase: THMA_0902.
* (S)-Malate <=> Fumarate. (S)-Malate <=> Fumarate + H2O (R01082, EC 4.2.1.2). Catalysed by fumarate hydratase subunit alpha: THMA_0553; fumarate hydratase subunit beta: THMA_0554.
* (S)-Lactate <=> Pyruvate. (S)-Lactate + NAD+ <=> Pyruvate + NADH + H+ (R00703, EC 1.1.1.27). Catalysed by L-lactate dehydrogenase: THMA_1917.
* Ethanol <=> Acetaldehyde. Ethanol + NAD+ <=> Acetaldehyde + NADH + H+ (R00754, EC 1.1.1.1). Catalysed by alcohol dehydrogenase: THMA_0107, THMA_0942.
* (R)-S-Lactoylglutathione => (R)-Lactate. (R)-S-Lactoylglutathione + H2O <=> Glutathione + (R)-Lactate (R01736, EC 3.1.2.6). Catalysed by hydroxyacylglutathione hydrolase: THMA_1321.

Compounds on the reference map, across all species
Pyruvate; Acetyl-CoA; Acetate; Oxaloacetate; Succinate; Formate; Thiamin diphosphate; Phosphoenolpyruvate; Malonyl-CoA; Acetaldehyde; Fumarate; (S)-Malate; (S)-Lactate; Acetyl phosphate; (R)-Lactate; Acetoacetyl-CoA; (S)-Lactaldehyde; Ethanol; Methylglyoxal; (R)-Lactaldehyde; (R)-2-Hydroxybutane-1,2,4-tricarboxylate; (R)-2-Ethylmalate; alpha-Isopropylmalate; Acetylenedicarboxylate; (R)-S-Lactoylglutathione; 2-Hydroxyethylenedicarboxylate; 2-(alpha-Hydroxyethyl)thiamine diphosphate; Acetyl adenylate; 2-Propylmalate; Enzyme N6-(lipoyl)lysine; Enzyme N6-(dihydrolipoyl)lysine; [Dihydrolipoyllysine-residue acetyltransferase] S-acetyldihydrolipoyllysine

Modules complete in this genome
* Phosphate acetyltransferase-acetate kinase pathway, acetyl-CoA => acetate (M00579)
* Pyruvate oxidation, pyruvate => acetyl-CoA (M00307)

Related pathways
* Glycolysis / Gluconeogenesis; Citrate cycle (TCA cycle); Fatty acid biosynthesis; Alanine, aspartate and glutamate metabolism; Glycine, serine and threonine metabolism; Valine, leucine and isoleucine biosynthesis; Lysine biosynthesis; Glyoxylate and dicarboxylate metabolism; Propanoate metabolism; Butanoate metabolism; Nicotinate and nicotinamide metabolism
